Organism: Sphingomonas mucosissima. Proteins placed by automatic annotation (unreviewed entries).

Sub-pathway: 5-aminolevulinate from glycine
Step 1 of 1: 5-aminolevulinate synthase (EC 2.3.1.37). Genes: hemA (SPMU_21900, A0A245ZJ53)
  succinyl-CoA + glycine + H(+) = 5-aminolevulinate + CO2 + CoA [RHEA:12921]

Sub-pathway: coproporphyrinogen-III from 5-aminolevulinate
Step 1 of 4: porphobilinogen synthase (EC 4.2.1.24). Genes: hemB (SPMU_16350, A0A245ZLL8)
  2 5-aminolevulinate = porphobilinogen + 2 H2O + H(+) [RHEA:24064]
Step 2 of 4: hydroxymethylbilane synthase (EC 2.5.1.61). Genes: hemC (SPMU_00460, A0A245ZPQ9)
  4 porphobilinogen + H2O = hydroxymethylbilane + 4 NH4(+) [RHEA:13185]
Step 4 of 4: uroporphyrinogen decarboxylase (EC 4.1.1.37). Genes: hemE (SPMU_26740, A0A245ZHD3)
  uroporphyrinogen III + 4 H(+) = coproporphyrinogen III + 4 CO2 [RHEA:19865]

Sub-pathway: protoporphyrinogen-IX from coproporphyrinogen-III (AdoMet route)
Step 1 of 1: coproporphyrinogen dehydrogenase (EC 1.3.98.3). Genes: hemN_1 (SPMU_27690, A0A245ZFJ4)
  coproporphyrinogen III + 2 S-adenosyl-L-methionine = protoporphyrinogen IX + 2 5'-deoxyadenosine + 2 L-methionine + 2 CO2 [RHEA:15425]

Sub-pathway: protoporphyrin-IX from protoporphyrinogen-IX
Step 1 of 1. Genes: SPMU_31680 (A0A245ZEY1), SPMU_26750 (A0A245ZHE3)
  protoporphyrinogen IX + 3 A = protoporphyrin IX + 3 AH2 [RHEA:62000]

Pathway: protoporphyrin-IX biosynthesis (porphyrin-containing compound metabolism) in Sphingomonas mucosissima.
